Organism: Arabidopsis thaliana
Source: MapMan bin assignment (MapMan store resource 532)

Genes assigned to this bin (13):
- HMGB2 (high mobility group B2)
- AT1G76110 (HMG (high mobility group) box protein with ARID/BRIGHT DNA-binding domain-containing protein)
- HMGB6 (high-mobility group box 6)
- AT3G13350 (HMG (high mobility group) box protein with ARID/BRIGHT DNA-binding domain-containing protein)
- 3xHMG-box1 (HMG (high mobility group) box protein)
- HMGB1 (high mobility group B1)
- AT1G55650 (HMG (high mobility group) box protein with ARID/BRIGHT DNA-binding domain-containing protein)
- 3xHMG-box2 (HMG (high mobility group) box protein)
- HMGB5 (high mobility group B5)
- HMGB4 (high mobility group B4)
- AT1G04880 (HMG (high mobility group) box protein with ARID/BRIGHT DNA-binding domain-containing protein)
- HMGB3 (high mobility group B3)
- AT2G34450 (HMG-box (high mobility group) DNA-binding family protein)

MapMan bin: Chromatin organisation > chromatin structure > DNA bending > architectural protein (HMG-B)
Identifier: 12.1.3.1
Parent bin: Chromatin organisation > chromatin structure > DNA bending
